A KEGG organism pathway
Organism: Candidatus Puniceispirillum marinum (Prokaryotes > Bacteria > Alphaproteobacteria > Puniceispirillum)
Derived from the reference map by orthology, which does not show that the pathway is active here.
Only part of this genome's gene assignments is listed here.

Reactions:
D-Ornithine <=> 5-Amino-2-oxopentanoic acid. D-Ornithine + 2-Oxo acid <=> 5-Amino-2-oxopentanoic acid + D-Amino acid (R02459, EC 2.6.1.21). Catalysed by D-alanine transaminase: SAR116_0792.
D-Arginine <=> 5-Guanidino-2-oxopentanoate. D-Arginine + 2-Oxo acid <=> 5-Guanidino-2-oxopentanoate + D-Amino acid (R02924, EC 2.6.1.21). Catalysed by D-alanine transaminase: SAR116_0792.
L-Alanine <=> D-Alanine (R00401, EC 5.1.1.1). Catalysed by alanine racemase: SAR116_0646.
D-Alanine <=> Pyruvate. D-Alanine + 2-Oxoglutarate <=> Pyruvate + D-Glutamate (R01148, EC 2.6.1.21). Catalysed by D-alanine transaminase: SAR116_0792.
D-Alanine => D-Alanyl-D-alanine. ATP + 2 D-Alanine <=> ADP + Orthophosphate + D-Alanyl-D-alanine (R01150, EC 6.3.2.4). Catalysed by D-alanine-D-alanine ligase: SAR116_1216, SAR116_2331.
D-Alanine <=> Pyruvate. D-Amino acid + Pyruvate <=> 2-Oxo acid + D-Alanine (R01344, EC 2.6.1.21). Catalysed by D-alanine transaminase: SAR116_0792.
D-Glutamine => D-Glutamate. D-Glutamine + H2O <=> D-Glutamate + Ammonia (R01579, EC 3.5.1.2). Catalysed by phosphoribosylformylglycinamidine synthase subunit PurQ / glutaminase: SAR116_0670.
D-Glutamate => UDP-N-acetylmuramoyl-L-alanyl-D-glutamate. ATP + UDP-N-acetylmuramoyl-L-alanine + D-Glutamate <=> ADP + Orthophosphate + UDP-N-acetylmuramoyl-L-alanyl-D-glutamate (R02783, EC 6.3.2.9). Catalysed by UDP-N-acetylmuramoylalanine--D-glutamate ligase: SAR116_2336.
D-Phenylalanine => Phenylpyruvate. D-Phenylalanine + H2O + Quinone <=> Phenylpyruvate + Ammonia + Hydroquinone (R01374, EC 1.4.5.1). Catalysed by D-amino-acid dehydrogenase: SAR116_1521.
D-Phenylalanine <=> Phenylpyruvate. D-Phenylalanine + 2-Oxoglutarate <=> Phenylpyruvate + D-Glutamate (R01582, EC 2.6.1.21). Catalysed by D-alanine transaminase: SAR116_0792.
LL-2,6-Diaminoheptanedioate <=> meso-2,6-Diaminoheptanedioate (R02735, EC 5.1.1.7). Catalysed by diaminopimelate epimerase: SAR116_1812.
meso-2,6-Diaminoheptanedioate => L-Lysine. meso-2,6-Diaminoheptanedioate <=> L-Lysine + CO2 (R00451, EC 4.1.1.20). Catalysed by diaminopimelate decarboxylase: SAR116_1866.
D-Lysine => 6-Amino-2-oxohexanoate. D-Lysine + 2-Oxo acid <=> 6-Amino-2-oxohexanoate + D-Amino acid (R02851, EC 2.6.1.21). Catalysed by D-alanine transaminase: SAR116_0792.

The pathway described above: D-Amino acid metabolism - Candidatus Puniceispirillum marinum
KEGG pathway apb00470
Class: Metabolism > Metabolism of other amino acids
